A KEGG organism pathway
Organism: Triplophysa dalaica (Eukaryotes > Animals > Fishes > Cypriniformes)
Derived from the reference map by orthology, which does not show that the pathway is active here.

[Interactions and regulation (reference wiring, genes placed by orthology)]
* col1a2 group (col1a2, col1a1a, col1a1b, col2a1a, col2a1b, col4a6, col4a5, col4a2, col4a1, col4a3, col4a4, col6a2, col6a1, col6a3, col6a4a, col9a3, col9a1a, col9a2, col9a1b, 130431949 [COL6A], 130415677 [COL9A]) activates the complex of itgb1a/130417712 [ITGB1]/130417766 [ITGB1] + itga1.
* lamc1 group (lamc1, lamb1a, lamb1b, lama1, lama2, lama5, lama4, lamb2l, lamb2, lamb3, lamb4, lamc2, lamc3, 130409539 [LAMA3_5], si:ch211-241e1.3) activates the complex of itgb1a/130417712 [ITGB1]/130417766 [ITGB1] + itga1.
* col1a2 group activates the complex of itga2.2 + itgb1a/130417712 [ITGB1]/130417766 [ITGB1].
* lamc1 group activates the complex of itga2.2 + itgb1a/130417712 [ITGB1]/130417766 [ITGB1].
* fn1a activates the complex of itga8 + itgb1a/130417712 [ITGB1]/130417766 [ITGB1].
* vtnb/vtna activates the complex of itga8 + itgb1a/130417712 [ITGB1]/130417766 [ITGB1].
* tnn group (tnn, tnr, tnca, tncb) activates the complex of itga8 + itgb1a/130417712 [ITGB1]/130417766 [ITGB1].
* The complex of npnta/130408884 [NPNT] + frem2a group (frem2a, frem1a, frem2b, frem1b) activates the complex of itga8 + itgb1a/130417712 [ITGB1]/130417766 [ITGB1].
* vtnb/vtna activates the complex of itgav + itgb3a/itgb3b.
* fn1a activates the complex of itgav + itgb3a/itgb3b.
* vwf activates the complex of itgav + itgb3a/itgb3b.
* col1a2 group activates cd44b.
* cd44b is linked to Hyaluronic acid via Hyaluronic acid.
* fn1a activates cd44b.
* lamc1 group activates cd44b.
* col1a2 group activates sdc4/130436885 [SDC1].
* fn1a activates sdc4/130436885 [SDC1].
* chad activates the complex of itga2.2 + itgb1a/130417712 [ITGB1]/130417766 [ITGB1].
* lamc1 group activates the complex of itga3a/itga3b + itgb1a/130417712 [ITGB1]/130417766 [ITGB1].
* reln activates the complex of itga3a/itga3b + itgb1a/130417712 [ITGB1]/130417766 [ITGB1].
* thbs1b group (thbs1b, thbs4b, comp, thbs4a, thbs2a, thbs3a, thbs2b, 130436698 [THBS1]) activates the complex of itga3a/itga3b + itgb1a/130417712 [ITGB1]/130417766 [ITGB1].
* col1a2 group activates the complex of itga3a/itga3b + itgb1a/130417712 [ITGB1]/130417766 [ITGB1].
* tnn group activates the complex of itga9 + itgb1a/130417712 [ITGB1]/130417766 [ITGB1].
* col1a2 group activates the complex of itga9 + itgb1a/130417712 [ITGB1]/130417766 [ITGB1].
* lamc1 group activates the complex of itga9 + itgb1a/130417712 [ITGB1]/130417766 [ITGB1].
* tnn group activates the complex of itgav + itgb3a/itgb3b.
* thbs1b group activates the complex of itgav + itgb3a/itgb3b.
* vtnb/vtna activates the complex of itga2b + itgb3a/itgb3b.
* fn1a activates the complex of itga2b + itgb3a/itgb3b.
* vwf activates the complex of itga2b + itgb3a/itgb3b.
* thbs1b group activates the complex of itga2b + itgb3a/itgb3b.
* thbs1b group activates sdc4/130436885 [SDC1].
* tnn group activates sdc4/130436885 [SDC1].
* lamc1 group activates sv2bb group (sv2bb, sv2, sv2ca, sv2ba, sv2a, 130407689 [SV2]).
* fn1a activates the complex of itga3a/itga3b + itgb1a/130417712 [ITGB1]/130417766 [ITGB1].
* fn1a activates the complex of itga4 + itgb1a/130417712 [ITGB1]/130417766 [ITGB1].
* col1a2 group activates the complex of itga10 + itgb1a/130417712 [ITGB1]/130417766 [ITGB1].
* col1a2 group activates the complex of itga11b/itga11a + itgb1a/130417712 [ITGB1]/130417766 [ITGB1].
* fn1a activates the complex of itgav + itgb1a/130417712 [ITGB1]/130417766 [ITGB1].
* vtnb/vtna activates the complex of itgav + itgb5.
* fn1a activates the complex of itgb6 + itgav.
* thbs1b group activates cd36.
* vwf activates the complex of gp9 + gp1bb + 130408960 [GP1BA] + 130429391 [GP5].
* fn1a activates the complex of itga5 + itgb1a/130417712 [ITGB1]/130417766 [ITGB1].
* lamc1 group activates the complex of itga6a/itga6b/itga6l + itgb1a/130417712 [ITGB1]/130417766 [ITGB1].
* vtnb/vtna activates the complex of itgav + itgb1a/130417712 [ITGB1]/130417766 [ITGB1].
* tnn group activates the complex of itgb6 + itgav.
* col1a2 group activates the complex of itgb8 + itgav.
* fn1a activates the complex of itgb8 + itgav.
* lamc1 group activates the complex of itgb8 + itgav.
* lamc1 group activates dag1.
* agrn activates dag1.
* hspg2 activates dag1.
* lamc1 group activates the complex of itga7 + itgb1a/130417712 [ITGB1]/130417766 [ITGB1].
* fn1a activates the complex of itga4 + itgb7.
* vtnb/vtna activates the complex of itgb8 + itgav.
* lamc1 group activates the complex of itgb4 + itga6a/itga6b/itga6l.
* hmmr is linked to Hyaluronic acid via Hyaluronic acid.

[Genes]
* vwf (130435282): von Willebrand factor [K03900]
* thbs4b (130407783): thrombospondin-4-B [K04659]
* comp (130410181): cartilage oligomeric matrix protein [K04659]
* thbs4a (130419228): thrombospondin-4a [K04659]
* thbs2a (130431903): thrombospondin-2 [K04659]
* thbs3a (130432907): thrombospondin-3a isoform X1 [K04659]
* thbs2b (130439316): LOW QUALITY PROTEIN: thrombospondin-2 [K04659]
* lamc1 (130417783): laminin, gamma 1 [K05635]
* lamb1a (130414060): laminin, beta 1 [K05636]
* lamb1b (130420388): laminin, beta 1 [K05636]
* lama1 (130413396): laminin, alpha 1/2 [K05637]
* lama2 (130433935): laminin, alpha 1/2 [K05637]
* fn1a (130427308): fibronectin 1a isoform X1 [K05717]
* itgb1a (130413313): LOW QUALITY PROTEIN: integrin beta-1a [K05719]
* 130417712: LOW QUALITY PROTEIN: integrin beta-1-A-like [K05719]
* 130417766: integrin beta-1-like [K05719]
* col1a2 (130415243): collagen type I alpha [K06236]
* col1a1a (130426103): collagen type I alpha [K06236]
* col1a1b (130438903): collagen type I alpha [K06236]
* col4a6 (130417166): collagen type IV alpha [K06237]
* col4a5 (130418161): collagen type IV alpha [K06237]
* col4a2 (130427225): collagen type IV alpha [K06237]
* col4a1 (130427226): collagen type IV alpha [K06237]
* col4a3 (130428427): collagen type IV alpha [K06237]
* col4a4 (130428429): collagen type IV alpha [K06237]
* col6a2 (130410319): collagen type VI alpha [K06238]
* col6a1 (130410348): collagen type VI alpha [K06238]
* col6a3 (130427845): collagen type VI alpha [K06238]
* 130431949: collagen type VI alpha [K06238]
* col6a4a (130433134): collagen type VI alpha [K06238]
* lama5 (130408780): laminin, alpha 3/5 [K06240]
* 130409539: laminin, alpha 3/5 [K06240]
* si:ch211-241e1.3 (130418318): laminin, alpha 3/5 [K06240]
* lama4 (130434202): laminin, alpha 4 [K06241]
* lamb2l (130408932): laminin, beta 2 [K06243]
* lamb2 (130408933): laminin, beta 2 [K06243]
* lamb3 (130429765): laminin, beta 3 [K06244]
* lamb4 (130414062): laminin, beta 4 [K06245]
* lamc2 (130418232): laminin, gamma 2 [K06246]
* lamc3 (130419783): laminin, gamma 3 [K06247]
* chad (130438592): chondroadherin [K06248]
* reln (130435184): reelin [K06249; EC 3.4.21.-]
* vtnb (130408494): vitronectin [K06251]
* vtna (130428667): vitronectin [K06251]
* tnn (130417836): tenascin [K06252]
* tnr (130418199): tenascin [K06252]
* tnca (130419011): tenascin [K06252]
* tncb (130419265): tenascin [K06252]
* agrn (130409657): agrin [K06254]
* hspg2 (130409122): basement membrane-specific heparan sulfate proteoglycan core protein [K06255]
* cd44b (130414712): CD44 antigen isoform X1 [K06256]
* 130436885: syndecan-1-like [K06257]
* 130407689: MFS transporter, VNT family, synaptic vesicle glycoprotein 2 [K06258]
* sv2bb (130414565): MFS transporter, VNT family, synaptic vesicle glycoprotein 2 [K06258]
* sv2 (130414606): MFS transporter, VNT family, synaptic vesicle glycoprotein 2 [K06258]
* sv2ca (130419341): MFS transporter, VNT family, synaptic vesicle glycoprotein 2 [K06258]
* sv2ba (130429153): MFS transporter, VNT family, synaptic vesicle glycoprotein 2 [K06258]
* sv2a (130433007): MFS transporter, VNT family, synaptic vesicle glycoprotein 2 [K06258]
* cd36 (130420930): platelet glycoprotein 4 [K06259]
* 130429391: platelet glycoprotein V [K06260]
* 130408960: platelet glycoprotein Ib alpha chain [K06261]
* gp1bb (130440120): platelet glycoprotein Ib beta chain [K06262]
* gp9 (130409402): glycoprotein IX (platelet) [K06263]
* dag1 (130430109): dystroglycan 1 [K06265]
* hmmr (130437971): hyaluronan mediated motility receptor [K06267]
* itga2b (130425568): integrin alpha-IIb [K06476]
* itga1 (130412192): integrin alpha-1 [K06480]
* itga2.2 (130412191): integrin alpha-2 [K06481]
* itga3a (130426634): LOW QUALITY PROTEIN: integrin alpha-3 [K06482]
* itga3b (130439341): integrin alpha-3b isoform X1 [K06482]
* itga4 (130427239): integrin alpha-4 isoform X1 [K06483]
* itga5 (130409205): integrin alpha-5 [K06484]
* itga6a (130427328): integrin alpha-6 isoform X1 [K06485]
* itga6b (130433919): integrin alpha-6b isoform X1 [K06485]
* itga6l (130438119): integrin alpha-6 [K06485]
* itgav (130427235): integrin alpha-V isoform X1 [K06487]
* itgb3a (130425582): integrin beta-3a [K06493]
* itgb3b (130439166): integrin beta-3b [K06493]
* itgb4 (130407127): integrin beta-4 isoform X1 [K06525]
* itga7 (130410236): integrin alpha-7 isoform X1 [K06583]
* itga8 (130432657): integrin alpha-8 [K06584]
* itga9 (130431433): integrin alpha-9 isoform X1 [K06585]
* itga10 (130433335): LOW QUALITY PROTEIN: integrin alpha-10 [K06586]
* itga11b (130414362): integrin alpha-11 [K06587]
* itga11a (130425905): integrin alpha-11a [K06587]
* itgb5 (130427366): integrin beta-5 [K06588]
* itgb6 (130410104): integrin beta-6 [K06589]
* itgb7 (130424379): integrin beta-7 [K06590]
* itgb8 (130415776): integrin beta-8 isoform X1 [K06591]
* 130408884: nephronectin [K06824]
* npnta (130411733): nephronectin [K06824]
* col9a3 (130409075): collagen type IX alpha [K08131]
* col9a1a (130409965): collagen type IX alpha [K08131]
* col9a2 (130415465): collagen type IX alpha [K08131]
* 130415677: collagen type IX alpha [K08131]
* col9a1b (130432066): collagen type IX alpha [K08131]
* sdc4 (130424757): syndecan 4 [K16338]
* thbs1b (130434237): thrombospondin-1 [K16857]
* 130436698: thrombospondin-1-like [K16857]
* col2a1a (130407162): collagen type II alpha [K19719]
* col2a1b (130410015): collagen type II alpha [K19719]
* frem2a (130411672): FRAS1-related extracellular matrix protein 2a [K23380]
* frem1a (130422342): FRAS1-related extracellular matrix protein 1a [K23380]
* frem2b (130428343): FRAS1-related extracellular matrix protein 2b [K23380]
* frem1b (130430797): FRAS1-related extracellular matrix protein 1b isoform X1 [K23380]

This pathway is ECM-receptor interaction - Triplophysa dalaica.
KEGG pathway tdw04512
Class: Environmental Information Processing > Signaling molecules and interaction

The extracellular matrix (ECM) consists of a complex mixture of structural and functional macromolecules and serves an important role in tissue and organ morphogenesis and in the maintenance of cell and tissue structure and function. Specific interactions between cells and the ECM are mediated by transmembrane molecules, mainly integrins and perhaps also proteoglycans, CD36, or other cell-surface-associated components. These interactions lead to a direct or indirect control of cellular activities such as adhesion, migration, differentiation, proliferation, and apoptosis. In addition, integrins function as mechanoreceptors and provide a force-transmitting physical link between the ECM and the cytoskeleton. Integrins are a family of glycosylated, heterodimeric transmembrane adhesion receptors that consist of noncovalently bound alpha- and beta-subunits.
